Organism: Capnocytophaga endodontalis. Proteins placed by automatic annotation (unreviewed entries).

Sub-pathway: UDP-alpha-D-glucuronate from UDP-alpha-D-glucose
Step 1 of 1: UDP-glucose 6-dehydrogenase (EC 1.1.1.22). Genes: CBG49_03850 (A0A1Z4BLZ6)
  UDP-alpha-D-glucose + 2 NAD(+) + H2O = UDP-alpha-D-glucuronate + 2 NADH + 3 H(+) [RHEA:23596]

Pathway: UDP-alpha-D-glucuronate biosynthesis (nucleotide-sugar biosynthesis) in Capnocytophaga endodontalis.
